Organism: Eragrostis curvula
Source: MapMan bin assignment (PLAZA 5.0)

Genes assigned to this bin (2):
- EJB05_54895
- EJB05_19514

MapMan bin: Protein homeostasis > ubiquitin-proteasome system > ubiquitin-fold protein conjugation > ubiquitin conjugation (ubiquitylation) > ubiquitin-ligase E3 activities > RING-domain E3 ligase activities > RING-H2-class ligase activities > ubiquitin protein ligase (BRH)
Identifier: 19.2.2.1.4.3.3.8
Parent bin: Protein homeostasis > ubiquitin-proteasome system > ubiquitin-fold protein conjugation > ubiquitin conjugation (ubiquitylation) > ubiquitin-ligase E3 activities > RING-domain E3 ligase activities > RING-H2-class ligase activities
